A KEGG organism pathway
Organism: Sarcophilus harrisii (Tasmanian devil) (Eukaryotes > Animals > Mammals > other Metatheria)
Projected from a reference pathway through KEGG orthologs, so not all of it need apply to this organism.

Interactions and regulation (reference wiring, genes placed by orthology):
Key: -> activation, -| inhibition, => induced expression, =| repressed expression, --- binding, -+- dissociation, ..> indirect effect, -/- lost interaction, ... state change.
GSK3B -| CCND1/CCND2/CCND3 (phosphorylation)
the complex of RBL1 + E2F5/E2F4 + TFDP1/TFDP2 =| MYC
MYC -| ZBTB17
the complex of SMAD4 + SMAD2/SMAD3 =| MYC
the complex of SMAD4 + SMAD2/SMAD3 => CDKN1A
CDKN1A -| the complex of CDK4/CDK6 + CCND1/CCND2/CCND3; the complex of CDK2 + CCNE1/CCNE2; the complex of CDK2 + CCNA2/CCNA1
the complex of CDK4/CDK6 + CCND1/CCND2/CCND3 -| RBL1/RBL2; RB1 (phosphorylation)
RBL1/RBL2 -+- the complex of TFDP1/TFDP2 + E2F5/E2F4
RB1 -+- the complex of TFDP1/TFDP2 + E2F1/E2F2/E2F3
the complex of TFDP1/TFDP2 + E2F1/E2F2/E2F3 => CCNE1/CCNE2
the complex of CDK2 + CCNE1/CCNE2 -| CDKN1B/CDKN1C; RB1 (phosphorylation)
CDKN1B/CDKN1C --- the complex of CDK4/CDK6 + CCND1/CCND2/CCND3
CDKN1B/CDKN1C -| the complex of CDK2 + CCNA2/CCNA1
the complex of CDK2 + CCNA2/CCNA1 -| CDC6; RB1; E2F1/E2F2/E2F3; FZR1 (phosphorylation)
TGFB1/TGFB2/TGFB3 -> SMAD2/SMAD3 (indirect effect)
the complex of SKP1/CUL1/RBX1 + SKP2 -| CDKN1B/CDKN1C; CDKN1A (ubiquitination)
MDM2/100920321 [MDM2] -| RB1; TP53
TP53 => CDKN1A; GADD45B/GADD45G/GADD45A; SFN
GADD45B/GADD45G/GADD45A -> PCNA
GADD45B/GADD45G/GADD45A -| CCNB1/CCNB2/CCNB3
PCNA -| the complex of CDK4/CDK6 + CCND1/CCND2/CCND3
SFN -| CCNB1/CCNB2/CCNB3
EP300/CREBBP -> TP53
PRKDC -> TP53 (phosphorylation)
ATM/ATR -> TP53; CHEK1/CHEK2 (phosphorylation)
CHEK1/CHEK2 -> TP53 (phosphorylation)
CHEK1/CHEK2 -| CDC25A; CDC25B/CDC25C (phosphorylation)
CDC25A -> CDK4/CDK6; CDK2; CDK1 (dephosphorylation)
CDC25B/CDC25C -> CDK1 (dephosphorylation)
TTK -> MAD1L1 (phosphorylation)
MAD1L1 -> MAD2L1/MAD2L2
CDKN2C -| the complex of CDK4/CDK6 + CCND1/CCND2/CCND3
CDKN2D -| the complex of CDK4/CDK6 + CCND1/CCND2/CCND3
BUB1 --- BUB3
YWHAZ group (YWHAZ, YWHAQ, YWHAB, YWHAE, YWHAH, YWHAG) --- CDC25B/CDC25C
the complex of MAD2L1/MAD2L2 + BUB3 -| ANAPC1 group (ANAPC1, ANAPC2, CDC27, ANAPC4, ANAPC5, CDC16, ANAPC7, CDC23, ANAPC10, ANAPC11, CDC26, ANAPC13, ANAPC15, ANAPC16)
the complex of CDC20 + ANAPC1 group -| PTTG1/100924279 [PTTG] (ubiquitination)
the complex of CDC20 + ANAPC1 group -> the complex of FZR1 + ANAPC1 group (indirect effect)
PTTG1/100924279 [PTTG] -| 100921010 [ESP1]
100921010 [ESP1] -| the complex of SMC3 + STAG1/STAG2/100933824 [STAG1_2] + RAD21 + SMC1A/SMC1B
the complex of FZR1 + ANAPC1 group -| PLK1 (ubiquitination)
PLK1 -> CDC25B/CDC25C (phosphorylation)
PLK1 -| PKMYT1 (phosphorylation)
PKMYT1 -| CDK1 (phosphorylation)
the complex of CDK7 + CCNH -> CDK1; CDK2 (phosphorylation)
the complex of CDK1 + CCNA2/CCNA1 phosphorylates RB1
the complex of CDK1 + CCNB1/CCNB2/CCNB3 -> PLK1 (phosphorylation)
the complex of SKP1/CUL1/RBX1 + SKP2 -| the complex of CDK2 + CCNE1/CCNE2 (ubiquitination)
ABL1 --- RB1
HDAC1/HDAC2 --- RB1
WEE1/WEE2 -| CDK1 (phosphorylation)
the complex of FBXO5 + ANAPC1 group -| FZR1
CDC14B/CDC14A -> the complex of FZR1 + ANAPC1 group (dephosphorylation)
TP53 =| CDKN1A
CDKN1A -| FBXO5 (indirect effect)

Genes:
HDAC1 (100913322): histone deacetylase 1 [K06067; EC 3.5.1.98]
CDC16 (100913325): cell division cycle protein 16 homolog isoform X1 [K03353]
YWHAZ (100913480): 14-3-3 protein zeta/delta [K16197]
HDAC8 (100913510): histone deacetylase 8 [K11405; EC 3.5.1.98]
CDC14B (100913659): dual specificity protein phosphatase CDC14B isoform X6 [K06639; EC 3.1.3.16, 3.1.3.48]
PDS5B (100913766): sister chromatid cohesion protein PDS5 homolog B isoform X1 [K11267]
RB1 (100914196): retinoblastoma-associated protein [K06618]
PPP2R5B (100914332): serine/threonine-protein phosphatase 2A 56 kDa regulatory subunit beta isoform [K11584]
CDC14A (100914474): dual specificity protein phosphatase CDC14A isoform X1 [K06639; EC 3.1.3.16, 3.1.3.48]
PPP2R5E (100914865): serine/threonine-protein phosphatase 2A 56 kDa regulatory subunit epsilon isoform isoform X1 [K11584]
TGFB2 (100914910): transforming growth factor beta-2 proprotein [K13376]
SMAD2 (100914956): mothers against decapentaplegic homolog 2 isoform X1 [K04500]
DBF4B (100914990): protein DBF4 homolog B [K06629]
PRKDC (100915132): DNA-dependent protein kinase catalytic subunit isoform X1 [K06642; EC 2.7.11.1]
PKMYT1 (100915144): membrane-associated tyrosine- and threonine-specific cdc2-inhibitory kinase [K06633; EC 2.7.11.1]
MAD2L1 (100915179): mitotic spindle assembly checkpoint protein MAD2A [K02537]
SKP2 (100915218): S-phase kinase-associated protein 2 [K03875]
CCND2 (100915359): G1/S-specific cyclin-D2 [K10151]
FBXO5 (100916034): F-box only protein 5 [K10292]
WEE1 (100917017): wee1-like protein kinase [K06632; EC 2.7.11.1]
MAU2 (100917397): MAU2 chromatid cohesion factor homolog [K11266]
CCND1 (100917462): G1/S-specific cyclin-D1 [K04503]
CCNA2 (100917627): cyclin-A2 [K06627]
E2F5 (100917741): transcription factor E2F5 isoform X1 [K04682]
SMC1A (100918045): structural maintenance of chromosomes protein 1A [K06636]
DBF4 (100918142): protein DBF4 homolog A isoform X1 [K06629]
CDC45 (100918192): cell division control protein 45 homolog [K06628]
RBX1 (100918404): E3 ubiquitin-protein ligase RBX1 [K03868; EC 2.3.2.32]
ANAPC7 (100918440): anaphase-promoting complex subunit 7 isoform X1 [K03354]
ORC3 (100918645): origin recognition complex subunit 3 isoform X1 [K02605]
ORC4 (100918795): origin recognition complex subunit 4 isoform X1 [K02606]
PDS5A (100918925): sister chromatid cohesion protein PDS5 homolog A isoform X1 [K11267]
TFDP1 (100919412): transcription factor Dp-1 isoform X2 [K04683]
FZR1 (100919575): fizzy-related protein homolog [K03364]
AURKB (100919598): aurora kinase B isoform X3 [K11479; EC 2.7.11.1]
MDM2 (100919874): E3 ubiquitin-protein ligase Mdm2 isoform X1 [K06643; EC 2.3.2.27]
CCNA1 (100919936): cyclin-A1 isoform X1 [K06627]
GSK3B (100920192): glycogen synthase kinase-3 beta isoform X1 [K03083; EC 2.7.11.26]
100920321: E3 ubiquitin-protein ligase Mdm2-like isoform X1 [K06643; EC 2.3.2.27]
GADD45B (100920439): growth arrest and DNA damage-inducible protein GADD45 beta [K04402]
CDC27 (100920472): cell division cycle protein 27 homolog isoform X1 [K03350]
DDX11 (100920657): ATP-dependent DNA helicase DDX11 isoform X1 [K11273; EC 5.6.2.7]
ANAPC11 (100920736): anaphase-promoting complex subunit 11 isoform X2 [K03358]
MCM7 (100920827): DNA replication licensing factor MCM7 isoform X1 [K02210; EC 5.6.2.3]
ORC5 (100920834): origin recognition complex subunit 5 [K02607]
CCNE1 (100920942): G1/S-specific cyclin-E1 [K06626]
CDC20 (100920986): LOW QUALITY PROTEIN: cell division cycle protein 20 homolog [K03363]
100921010: separin isoform X1 [K02365; EC 3.4.22.49]
WEE2 (100921012): wee1-like protein kinase 2 [K06632; EC 2.7.11.1]
CCND3 (100921166): G1/S-specific cyclin-D3 isoform X1 [K10152]
EP300 (100921187): histone acetyltransferase p300 isoform X1 [K04498; EC 2.3.1.48]
CDC23 (100921292): cell division cycle protein 23 homolog [K03355]
MYC (100921308): myc proto-oncogene protein [K04377]
ANAPC13 (100921506): anaphase-promoting complex subunit 13 [K12456]
E2F2 (100921594): transcription factor E2F2 [K09389]
CCNB3 (100921735): G2/mitotic-specific cyclin-B3 isoform X1 [K21771]
YWHAH (100921764): 14-3-3 protein eta [K16198]
CDC7 (100921786): cell division cycle 7-related protein kinase isoform X1 [K02214; EC 2.7.11.1]
PPP2CB (100921980): serine/threonine-protein phosphatase 2A catalytic subunit beta isoform [K04382; EC 3.1.3.16]
ORC6 (100922263): origin recognition complex subunit 6 isoform X1 [K02608]
ESCO2 (100922344): N-acetyltransferase ESCO2 isoform X1 [K11268; EC 2.3.1.-]
TP53 (100922473): cellular tumor antigen p53 isoform X1 [K04451]
PPP2R1B (100922551): serine/threonine-protein phosphatase 2A 65 kDa regulatory subunit A beta isoform isoform X1 [K03456]
ANAPC10 (100922586): anaphase-promoting complex subunit 10 isoform X2 [K03357]
YWHAE (100922737): 14-3-3 protein epsilon isoform X1 [K06630]
SMAD3 (100923201): mothers against decapentaplegic homolog 3 [K23605]
SMAD4 (100923569): mothers against decapentaplegic homolog 4 [K04501]
ANAPC5 (100923929): anaphase-promoting complex subunit 5 isoform X1 [K03352]
CDK6 (100924154): cyclin-dependent kinase 6 [K02091; EC 2.7.11.22]
CDK1 (100924163): cyclin-dependent kinase 1 [K02087; EC 2.7.11.22, 2.7.11.23]
STAG1 (100924208): cohesin subunit SA-1 isoform X1 [K06671]
100924279: securin-like [K06635]
ORC1 (100924399): origin recognition complex subunit 1 [K02603]
CDC25C (100924438): M-phase inducer phosphatase 3 [K05867; EC 3.1.3.48]
CCNE2 (100924454): G1/S-specific cyclin-E2 isoform X1 [K06626]
CDC25A (100924467): M-phase inducer phosphatase 1 isoform X1 [K06645; EC 3.1.3.48]
SMC1B (100924580): structural maintenance of chromosomes protein 1B [K06636]
PCNA (100924873): proliferating cell nuclear antigen [K04802]
MAD2L2 (100924999): mitotic spindle assembly checkpoint protein MAD2B isoform X1 [K13728]
MCM3 (100925014): DNA replication licensing factor MCM3 isoform X1 [K02541; EC 5.6.2.3]
ATM (100925167): serine-protein kinase ATM isoform X1 [K04728; EC 2.7.11.1]
MCM4 (100925406): DNA replication licensing factor MCM4 [K02212; EC 5.6.2.3]
CDK2 (100925631): cyclin-dependent kinase 2 isoform X4 [K02206; EC 2.7.11.22]
SGO1 (100925721): shugoshin 1 isoform X2 [K11580]
CCNB1 (100925753): G2/mitotic-specific cyclin-B1 [K05868]
STAG2 (100926176): cohesin subunit SA-2 isoform X1 [K06671]
CREBBP (100926283): CREB-binding protein isoform X2 [K04498; EC 2.3.1.48]
CUL1 (100926417): cullin-1 [K03347]
MCM2 (100926464): DNA replication licensing factor MCM2 [K02540; EC 5.6.2.3]
YWHAQ (100926531): 14-3-3 protein theta [K16197]
CDKN1A (100926666): cyclin-dependent kinase inhibitor 1 [K06625]
BUB3 (100926691): mitotic checkpoint protein BUB3 isoform X1 [K02180]
ORC2 (100926825): origin recognition complex subunit 2 [K02604]
GADD45G (100926902): growth arrest and DNA damage-inducible protein GADD45 gamma [K04402]
PPP2CA (100927043): serine/threonine-protein phosphatase 2A catalytic subunit alpha isoform [K04382; EC 3.1.3.16]
PPP2R1A (100927161): serine/threonine-protein phosphatase 2A 65 kDa regulatory subunit A alpha isoform [K03456]
SKP1 (100927300): S-phase kinase-associated protein 1 [K03094]
CDC25B (100927310): M-phase inducer phosphatase 2 isoform X2 [K05866; EC 3.1.3.48]
HDAC2 (100927352): histone deacetylase 2 [K06067; EC 3.5.1.98]
CDKN2C (100927420): cyclin-dependent kinase 4 inhibitor C [K06622]
CDC26 (100927470): anaphase-promoting complex subunit CDC26 [K03359]
MAD2L1BP (100927866): MAD2L1-binding protein isoform X2 [K26093]
CDKN1B (100928055): cyclin-dependent kinase inhibitor 1B isoform X1 [K06624]
RAD21 (100928092): double-strand-break repair protein rad21 homolog [K06670]
ZBTB17 (100928371): zinc finger and BTB domain-containing protein 17 isoform X1 [K10500]
PPP2R5A (100928637): serine/threonine-protein phosphatase 2A 56 kDa regulatory subunit alpha isoform isoform X1 [K11584]
TTK (100928823): dual specificity protein kinase TTK isoform X1 [K08866; EC 2.7.12.1]
RBL1 (100929022): retinoblastoma-like protein 1 isoform X1 [K04681]
ANAPC4 (100929092): anaphase-promoting complex subunit 4 isoform X1 [K03351]
WAPL (100929095): wings apart-like protein homolog isoform X1 [K25163]
CDT1 (100929189): DNA replication factor Cdt1 isoform X1 [K10727]
YWHAB (100929371): 14-3-3 protein beta/alpha [K16197]
TGFB3 (100929617): transforming growth factor beta-3 proprotein [K13377]
ABL1 (100930047): tyrosine-protein kinase ABL1 isoform X2 [K06619; EC 2.7.10.2]
CDK7 (100930055): cyclin-dependent kinase 7 isoform X1 [K02202; EC 2.7.11.22, 2.7.11.23]
PPP2R5C (100930217): serine/threonine-protein phosphatase 2A 56 kDa regulatory subunit gamma isoform isoform X7 [K11584]
MCM5 (100930283): DNA replication licensing factor MCM5 [K02209; EC 5.6.2.3]
SMC3 (100930296): structural maintenance of chromosomes protein 3 [K06669]
PLK1 (100930498): serine/threonine-protein kinase PLK1 [K06631; EC 2.7.11.21]
ANAPC15 (100930602): LOW QUALITY PROTEIN: anaphase-promoting complex subunit 15 [K25228]
ANAPC2 (100930833): anaphase-promoting complex subunit 2 [K03349]
CDKN2D (100930939): cyclin-dependent kinase 4 inhibitor D [K06623]
TFDP2 (100930960): transcription factor Dp-2 isoform X1 [K09392]
TICRR (100931175): treslin [K26117]
CCNB2 (100931176): G2/mitotic-specific cyclin-B2 isoform X2 [K21770]
PPP2R5D (100931239): serine/threonine-protein phosphatase 2A 56 kDa regulatory subunit delta isoform [K11584]
KNL1 (100931355): kinetochore scaffold 1 [K11542]
BUB1 (100931451): mitotic checkpoint serine/threonine-protein kinase BUB1 [K02178; EC 2.7.11.1]
E2F4 (100931897): transcription factor E2F4 [K04682]
ATRX (100932148): transcriptional regulator ATRX isoform X1 [K10779]
CHEK2 (100932330): serine/threonine-protein kinase Chk2 [K06641; EC 2.7.11.1]
YWHAG (100932455): 14-3-3 protein gamma [K16198]
CCNH (100932579): cyclin-H isoform X1 [K06634]
NIPBL (100932580): nipped-B-like protein isoform X1 [K06672]
NDC80 (100932595): kinetochore protein NDC80 homolog isoform X1 [K11547]
TGFB1 (100932607): LOW QUALITY PROTEIN: transforming growth factor beta-1 proprotein [K13375]
100932648: serine/threonine-protein phosphatase 2A catalytic subunit beta isoform-like [K04382; EC 3.1.3.16]
ANAPC1 (100932748): anaphase-promoting complex subunit 1 isoform X1 [K03348]
CDK4 (100932899): cyclin-dependent kinase 4 [K02089; EC 2.7.11.22]
MCM6 (100933145): DNA replication licensing factor MCM6 [K02542; EC 5.6.2.3]
ANAPC16 (100933433): anaphase-promoting complex subunit 16 isoform X1 [K25229]
RBL2 (100933451): retinoblastoma-like protein 2 isoform X1 [K16332]
MTBP (100933542): mdm2-binding protein isoform X1 [K26116]
MAD1L1 (100933550): mitotic spindle assembly checkpoint protein MAD1 isoform X1 [K06679]
CHEK1 (100933648): serine/threonine-protein kinase Chk1 isoform X1 [K02216; EC 2.7.11.1]
100933824: cohesin subunit SA-2 isoform X1 [K06671]
ATR (100934350): serine/threonine-protein kinase ATR isoform X1 [K06640; EC 2.7.11.1]
ESCO1 (100934420): N-acetyltransferase ESCO1 isoform X1 [K11268; EC 2.3.1.-]
E2F3 (100934669): transcription factor E2F3 isoform X1 [K06620]
PTTG1 (100935088): securin [K06635]
TRIP13 (100935358): pachytene checkpoint protein 2 homolog [K22399]
CDC6 (100935397): cell division control protein 6 homolog isoform X2 [K02213]
CDKN1C (116419912): cyclin-dependent kinase inhibitor 1C [K09993]
E2F1 (116421696): transcription factor E2F1 isoform X1 [K17454]
SFN (116422809): 14-3-3 protein sigma [K06644]
GADD45A (116423727): growth arrest and DNA damage-inducible protein GADD45 alpha [K04402]

This pathway is Cell cycle - Sarcophilus harrisii (Tasmanian devil).
KEGG pathway shr04110
Class: Cellular Processes > Cell growth and death

Mitotic cell cycle progression is accomplished through a reproducible sequence of events, DNA replication (S phase) and mitosis (M phase) separated temporally by gaps known as G1 and G2 phases. Cyclin-dependent kinases (CDKs) are key regulatory enzymes, each consisting of a catalytic CDK subunit and an activating cyclin subunit. CDKs regulate the cell's progression through the phases of the cell cycle by modulating the activity of key substrates. Downstream targets of CDKs include transcription factor E2F and its regulator Rb. Precise activation and inactivation of CDKs at specific points in the cell cycle are required for orderly cell division. Cyclin-CDK inhibitors (CKIs), such as p16Ink4a, p15Ink4b, p27Kip1, and p21Cip1, are involved in the negative regulation of CDK activities, thus providing a pathway through which the cell cycle is negatively regulated. Eukaryotic cells respond to DNA damage by activating signaling pathways that promote cell cycle arrest and DNA repair. In response to DNA damage, the checkpoint kinase ATM phosphorylates and activates Chk2, which in turn directly phosphorylates and activates p53 tumor suppressor protein. p53 and its transcriptional targets play an important role in both G1 and G2 checkpoints. ATR-Chk1-mediated protein degradation of Cdc25A protein phosphatase is also a mechanism conferring intra-S-phase checkpoint activation.

Related pathways:
DNA replication; MAPK signaling pathway; Ubiquitin mediated proteolysis; Apoptosis
